# Propanoate metabolism - Micromonospora maris
KEGG pathway vma00640
Organism: Micromonospora maris (Prokaryotes > Bacteria > Actinomycetota > Micromonospora)
Genes are placed on KEGG's reference pathway by orthology. The organism may not use every step.
Class: Metabolism > Carbohydrate metabolism

[Reactions]
* Propanoyl-CoA <=> Propenoyl-CoA. Propanoyl-CoA + Oxygen <=> Propenoyl-CoA + Hydrogen peroxide (R12356, EC 1.3.3.6). Catalysed by acyl-CoA oxidase: VAB18032_15120.
* Propenoyl-CoA <=> 3-Hydroxypropionyl-CoA. 3-Hydroxypropionyl-CoA <=> Propenoyl-CoA + H2O (R03045, EC 4.2.1.17). Catalysed by enoyl-CoA hydratase: VAB18032_10990.
* 3-Oxopropanoate => Acetyl-CoA. 3-Oxopropanoate + CoA + NAD+ <=> Acetyl-CoA + CO2 + NADH + H+ (R00705, EC 1.2.1.18, 1.2.1.27). Catalysed by malonate-semialdehyde dehydrogenase (acetylating) / methylmalonate-semialdehyde dehydrogenase: VAB18032_25465.
* 3-Oxopropanoate => Acetyl-CoA. 3-Oxopropanoate + CoA + NADP+ <=> Acetyl-CoA + CO2 + NADPH + H+ (R00706, EC 1.2.1.18). Catalysed by malonate-semialdehyde dehydrogenase (acetylating) / methylmalonate-semialdehyde dehydrogenase: VAB18032_25465.
* Propanoyl-CoA => (S)-Methylmalonyl-CoA. ATP + Propanoyl-CoA + HCO3- <=> ADP + Orthophosphate + (S)-Methylmalonyl-CoA (R01859, EC 6.4.1.3). Catalysed by acetyl-CoA/propionyl-CoA/long-chain acyl-CoA carboxylase, biotin carboxylase, biotin carboxyl carrier protein: VAB18032_08840; propionyl-CoA/long-chain acyl-CoA carboxylase carboxyl transferase subunit: VAB18032_08940.
* (S)-Methylmalonyl-CoA <=> (R)-Methylmalonyl-CoA. (R)-Methylmalonyl-CoA <=> (S)-Methylmalonyl-CoA (R02765, EC 5.1.99.1). Catalysed by methylmalonyl-CoA/ethylmalonyl-CoA epimerase: VAB18032_29426.
* (R)-Methylmalonyl-CoA <=> Succinyl-CoA (R00833, EC 5.4.99.2). Catalysed by methylmalonyl-CoA mutase, N-terminal domain: VAB18032_08760.
* 2-Methylcitrate => (Z)-But-2-ene-1,2,3-tricarboxylate. 2-Methylcitrate <=> (Z)-But-2-ene-1,2,3-tricarboxylate + H2O (R04424, EC 4.2.1.79). Catalysed by 2-methylcitrate dehydratase: VAB18032_15670.
* (2S,3R)-3-Hydroxybutane-1,2,3-tricarboxylate <=> Succinate. (2S,3R)-3-Hydroxybutane-1,2,3-tricarboxylate <=> Pyruvate + Succinate (R00409, EC 4.1.3.30). Catalysed by methylisocitrate lyase: VAB18032_15675.
* Propanoyl-CoA <=> Propionyladenylate. Propionyladenylate + CoA <=> AMP + Propanoyl-CoA (R00926, EC 6.2.1.1). Catalysed by acetyl-CoA synthetase: VAB18032_06260.
* Propionyladenylate <=> Propanoate. ATP + Propanoate <=> Diphosphate + Propionyladenylate (R01354, EC 6.2.1.1). Catalysed by acetyl-CoA synthetase: VAB18032_06260.
* Propanoyl phosphate <=> Propanoyl-CoA. Propanoyl-CoA + Orthophosphate <=> Propanoyl phosphate + CoA (R00921, EC 2.3.1.8). Catalysed by phosphate acetyltransferase: VAB18032_29971.
* Thiamin diphosphate + 2-Oxobutanoate => 2-(alpha-Hydroxypropyl)thiamine diphosphate. 2-Oxobutanoate + Thiamin diphosphate <=> 2-(alpha-Hydroxypropyl)thiamine diphosphate + CO2 (R10996, EC 1.2.4.4). Catalysed by 2-oxoisovalerate dehydrogenase E1 component subunit alpha: VAB18032_23705, VAB18032_05040; 2-oxoisovalerate dehydrogenase E1 component subunit beta: VAB18032_23700, VAB18032_05035; 2-oxoisovalerate dehydrogenase E1 component: VAB18032_27721.
* 2-(alpha-Hydroxypropyl)thiamine diphosphate + Enzyme N6-(lipoyl)lysine <=> Enzyme N6-(S-propyldihydrolipoyl)lysine + Thiamin diphosphate (R10997, EC 1.2.4.4). Catalysed by 2-oxoisovalerate dehydrogenase E1 component subunit alpha: VAB18032_23705, VAB18032_05040; 2-oxoisovalerate dehydrogenase E1 component subunit beta: VAB18032_23700, VAB18032_05035; 2-oxoisovalerate dehydrogenase E1 component: VAB18032_27721.
* Enzyme N6-(S-propyldihydrolipoyl)lysine => Enzyme N6-(dihydrolipoyl)lysine + Propanoyl-CoA. Propanoyl-CoA + Enzyme N6-(dihydrolipoyl)lysine <=> CoA + Enzyme N6-(S-propyldihydrolipoyl)lysine (R10998, EC 2.3.1.168). Catalysed by 2-oxoisovalerate dehydrogenase E2 component (dihydrolipoyl transacylase): VAB18032_05030, VAB18032_23695.
* Enzyme N6-(dihydrolipoyl)lysine => Enzyme N6-(lipoyl)lysine. Enzyme N6-(dihydrolipoyl)lysine + NAD+ <=> Enzyme N6-(lipoyl)lysine + NADH + H+ (R07618, EC 1.8.1.4). Catalysed by dihydrolipoyl dehydrogenase: VAB18032_27391.
* Propanoate <=> Propanoyl phosphate. ATP + Propanoate <=> ADP + Propanoyl phosphate (R01353, EC 2.7.2.1). Catalysed by acetate kinase: VAB18032_29976.
* beta-Alanine <=> 3-Oxopropanoate. beta-Alanine + 2-Oxoglutarate <=> 3-Oxopropanoate + L-Glutamate (R00908, EC 2.6.1.19). Catalysed by 4-aminobutyrate aminotransferase: VAB18032_25470; 4-aminobutyrate aminotransferase / (S)-3-amino-2-methylpropionate transaminase / 5-aminovalerate transaminase: VAB18032_09610.
* Acetyl-CoA => Malonyl-CoA. ATP + Acetyl-CoA + HCO3- <=> ADP + Orthophosphate + Malonyl-CoA (R00742, EC 6.4.1.2). Catalysed by acetyl-CoA carboxylase, biotin carboxylase subunit: VAB18032_18050, VAB18032_04705; acetyl-CoA carboxylase biotin carboxyl carrier protein: VAB18032_18055, VAB18032_00010; acetyl-CoA/propionyl-CoA/long-chain acyl-CoA carboxylase, biotin carboxylase, biotin carboxyl carrier protein: VAB18032_08840.
* (S)-Methylmalonate semialdehyde => Propanoyl-CoA. (S)-Methylmalonate semialdehyde + CoA + NAD+ <=> Propanoyl-CoA + CO2 + NADH + H+ (R00935, EC 1.2.1.27). Catalysed by malonate-semialdehyde dehydrogenase (acetylating) / methylmalonate-semialdehyde dehydrogenase: VAB18032_25465.
* Succinate <=> Succinyl-CoA. ATP + Succinate + CoA <=> ADP + Orthophosphate + Succinyl-CoA (R00405, EC 6.2.1.5). Catalysed by succinyl-CoA synthetase alpha subunit: VAB18032_00560; succinyl-CoA synthetase beta subunit: sucC (VAB18032_00565).

[Modules complete in this genome]
* Methylcitrate cycle (M00982)
